S-adenosylmethioninamine biosynthesis in Terfezia boudieri ATCC MYA-4762

Class: Amine and polyamine biosynthesis. Proteins placed by automatic annotation (unreviewed entries).

Other members. Genes: L211DRAFT_871027 (A0A3N4LAI6), L211DRAFT_756650 (A0A3N4LI57)
